Folate biosynthesis - Campylobacter bilis
KEGG pathway cbii00790
Organism: Campylobacter bilis (Prokaryotes > Bacteria > Campylobacterota > Campylobacter)
Genes are placed on KEGG's reference pathway by orthology. The organism may not use every step.
Only part of this genome's gene assignments is listed here.
Class: Metabolism > Metabolism of cofactors and vitamins

PreQ1 biosynthesis, GTP => 7-Aminomethyl-7-deazaguanine (module M00988, complete in this genome):
(1) GTP => Formamidopyrimidine nucleoside triphosphate. GTP + H2O <=> Formamidopyrimidine nucleoside triphosphate (R00428, EC 3.5.4.16). Catalysed by GTP cyclohydrolase IA: folE (ACEN41_00640).
(2) Formamidopyrimidine nucleoside triphosphate => 2,5-Diaminopyrimidine nucleoside triphosphate. Formamidopyrimidine nucleoside triphosphate + H2O <=> 2,5-Diaminopyrimidine nucleoside triphosphate + Formate (R05046, EC 3.5.4.16). Catalysed by GTP cyclohydrolase IA: folE.
(3) 2,5-Diaminopyrimidine nucleoside triphosphate <=> 2,5-Diamino-6-(5'-triphosphoryl-3',4'-trihydroxy-2'-oxopentyl)-amino-4-oxopyrimidine (R05048, EC 3.5.4.16). Catalysed by GTP cyclohydrolase IA: folE.
(4) 2,5-Diamino-6-(5'-triphosphoryl-3',4'-trihydroxy-2'-oxopentyl)-amino-4-oxopyrimidine => 7,8-Dihydroneopterin 3'-triphosphate. 7,8-Dihydroneopterin 3'-triphosphate + H2O <=> 2,5-Diamino-6-(5'-triphosphoryl-3',4'-trihydroxy-2'-oxopentyl)-amino-4-oxopyrimidine (R04639, EC 3.5.4.16). Catalysed by GTP cyclohydrolase IA: folE.
(5) 7,8-Dihydroneopterin 3'-triphosphate => 6-Carboxy-5,6,7,8-tetrahydropterin. Reaction R09959.
(6) 6-Carboxy-5,6,7,8-tetrahydropterin => 7-Carboxy-7-carbaguanine. Reaction R10002.
(7) 7-Carboxy-7-carbaguanine => 7-Cyano-7-carbaguanine. 2 ATP + Ammonia + 7-Carboxy-7-carbaguanine <=> 2 AMP + 2 Diphosphate + 7-Cyano-7-carbaguanine (R09978, EC 6.3.4.20). Catalysed by 7-cyano-7-deazaguanine synthase: queC (ACEN41_07620).
(8) 7-Cyano-7-carbaguanine => 7-Aminomethyl-7-carbaguanine. 7-Aminomethyl-7-carbaguanine + 2 NADP+ <=> 7-Cyano-7-carbaguanine + 2 NADPH + 2 H+ (R07605, EC 1.7.1.13). Catalysed by 7-cyano-7-deazaguanine reductase: queF (ACEN41_07505).

Further reactions:
6-(Hydroxymethyl)-7,8-dihydropterin => 6-Hydroxymethyl-7,8-dihydropterin diphosphate. ATP + 6-(Hydroxymethyl)-7,8-dihydropterin <=> AMP + 6-Hydroxymethyl-7,8-dihydropterin diphosphate (R03503, EC 2.7.6.3). Catalysed by 2-amino-4-hydroxy-6-hydroxymethyldihydropteridine diphosphokinase: folK (ACEN41_00135).
6-(Hydroxymethyl)-7,8-dihydropterin => Dihydropteroate. 6-(Hydroxymethyl)-7,8-dihydropterin + 4-Aminobenzoate <=> Dihydropteroate + H2O (R03066, EC 2.5.1.15). Catalysed by dihydropteroate synthase: folP (ACEN41_02495).
6-Hydroxymethyl-7,8-dihydropterin diphosphate => Dihydropteroate. 6-Hydroxymethyl-7,8-dihydropterin diphosphate + 4-Aminobenzoate <=> Diphosphate + Dihydropteroate (R03067, EC 2.5.1.15). Catalysed by dihydropteroate synthase: folP.
GTP => 2,5-Diamino-6-(5-phospho-D-ribosylamino)pyrimidin-4(3H)-one. GTP + 4 H2O <=> Formate + 2,5-Diamino-6-(5-phospho-D-ribosylamino)pyrimidin-4(3H)-one + 2 Orthophosphate (R00425, EC 3.5.4.25). Catalysed by GTP cyclohydrolase II: ribA (ACEN41_04265); 3,4-dihydroxy 2-butanone 4-phosphate synthase / GTP cyclohydrolase II: ACEN41_02430.
GTP => (8S)-3',8-Cyclo-7,8-dihydroguanosine 5'-triphosphate. GTP + S-Adenosyl-L-methionine + Reduced acceptor <=> (8S)-3',8-Cyclo-7,8-dihydroguanosine 5'-triphosphate + 5'-Deoxyadenosine + L-Methionine + Acceptor (R09394, EC 4.1.99.22). Catalysed by GTP 3',8-cyclase: moaA (ACEN41_00535).
(8S)-3',8-Cyclo-7,8-dihydroguanosine 5'-triphosphate => Precursor Z. (8S)-3',8-Cyclo-7,8-dihydroguanosine 5'-triphosphate + H2O <=> Precursor Z + Diphosphate (R11372, EC 4.6.1.17). Catalysed by cyclic pyranopterin monophosphate synthase: moaC (ACEN41_00815).

Modules complete in this genome:
PreQ1 biosynthesis, GTP => 7-Aminomethyl-7-deazaguanine (M00988)
